Pathway: Human immunodeficiency virus 1 infection - Gorilla gorilla gorilla (western lowland gorilla)
KEGG pathway ggo05170
Organism: Gorilla gorilla gorilla (western lowland gorilla) (Eukaryotes > Animals > Mammals > Primates)
Derived from the reference map by orthology, which does not show that the pathway is active here.
Class: Human Diseases > Infectious disease: viral

## Interactions and regulation (reference wiring, genes placed by orthology)
* Key: -> activation, -| inhibition, => induced expression, =| repressed expression, --- binding, -+- dissociation, ..> indirect effect, -/- lost interaction, ... state change.
* FBXW11 group (FBXW11, BTRC, SKP1, CUL1, RBX1, 101148010 [SKP1]) -| CD4 (ubiquitination)
* CXCR4 -> GNAI3 group (GNAI3, GNAI2, GNAI1, GNAO1); GNAQ group (GNAQ, GNA11, 101149632 [GNA11], 129531713 [GNA11]); GNB1 group (GNB1, GNB2, GNB3, GNB4, GNB5, GNG2, GNG3, GNG4, GNG5, GNG5B, GNG7, GNG8, GNG10, GNG11, GNG14, GNG12, GNG13, GNGT1, GNGT2, 109027862 [GNG5], 115936218 [GNG5], 109023336 [GNG10], 109028453 [GNG10])
* CXCR4 -> TNF (indirect effect)
* GNAI3 group -> PIK3CA group (PIK3CA, PIK3CD, PIK3CB, PIK3R3, PIK3R1, PIK3R2)
* PIK3CA group -> PTK2; HRAS/KRAS/NRAS
* PIK3CA group -> Phosphatidylinositol-3,4,5-trisphosphate
* Phosphatidylinositol-3,4,5-trisphosphate -> AKT2/AKT3/AKT1
* AKT2/AKT3/AKT1 -| BAD (phosphorylation)
* AKT2/AKT3/AKT1 -> MTOR; NFKB1/RELA (indirect effect)
* MTOR -> RPS6KB1/RPS6KB2 (phosphorylation)
* NFKB1/RELA -> FOS/JUN (indirect effect)
* PTK2 -> PTK2B
* PTK2B --- PXN; CRKL/CRK
* HRAS/KRAS/NRAS -> RAF1
* RAF1 -> MAP2K1/MAP2K2 (phosphorylation)
* MAP2K1/MAP2K2 -> MAPK3/MAPK1 (phosphorylation)
* GNAQ group -> PLCG1/PLCG2
* PLCG1/PLCG2 -> D-myo-Inositol 1,4,5-trisphosphate; Diacylglycerol
* Diacylglycerol -> PRKCA/PRKCB/PRKCG (indirect effect)
* D-myo-Inositol 1,4,5-trisphosphate -> ITPR1/ITPR2/ITPR3
* TNF -> TNFRSF1B
* TNFRSF1B -| BCL2L1 (indirect effect)
* GNB1 group -> RAC1/RAC2/RAC3
* RAC1/RAC2/RAC3 -> PAK1 group (PAK1, PAK2, PAK3, PAK4, PAK5, PAK6)
* PAK1 group -> LIMK1/LIMK2
* LIMK1/LIMK2 -> CFL2/CFL1
* CCR5 -> GNAI3 group; GNAQ group; GNB1 group
* CCR5 -> TNF (indirect effect)
* Calcium cation -> CALM2 group (CALM2, CALML4, CALM1, CALML5, CALML3, CALM3, CALML6, 101140627 [CALM]); PRKCA/PRKCB/PRKCG
* CALM2 group --- PPP3CB group (PPP3CB, PPP3CA, PPP3CC, PPP3R2, PPP3R1)
* PPP3CB group -> NFATC1 group (NFATC1, NFATC2, NFATC3, NFATC4) (dephosphorylation)
* TLR2 -> MYD88
* MYD88 -> the complex of IRAK1 + IRAK4
* the complex of IRAK1 + IRAK4 -> TRAF6
* TRAF6 -> the complex of MAP3K7 + TAB1 + TAB2
* the complex of MAP3K7 + TAB1 + TAB2 -> CHUK group (CHUK, IKBKB, IKBKG, 115932121 [IKBKG])
* the complex of MAP3K7 + TAB1 + TAB2 -> MAPK3/MAPK1; MAPK12 group (MAPK12, MAPK11, MAPK13, MAPK14); MAPK8/MAPK10/MAPK9 (indirect effect)
* MAPK12 group -> FOS/JUN
* FOS/JUN => TNF
* TLR4 -> MYD88
* NFKB1/RELA => IFNA21 group (IFNA21, IFNA6, IFNA2, IFNA8, 101138981 [IFNA], 101139336 [IFNA], 101139713 [IFNA], 101140412 [IFNA], 101141543 [IFNA], 101142673 [IFNA], 115935827 [IFNA], 115935828 [IFNA], 115935829 [IFNA], 115935831 [IFNA], 115935832 [IFNA], 115935833 [IFNA], 115935834 [IFNA], 134756937 [IFNA]); IFNB1; TNF
* CGAS -> Cyclic GMP-AMP
* Cyclic GMP-AMP -> STING1
* STING1 -> TBK1
* TBK1 -> IRF3 (phosphorylation)
* IRF3 => IFNA21 group; IFNB1; APOBEC3B group (APOBEC3B, APOBEC3C, APOBEC3F, APOBEC3G, APOBEC3H, APOBEC3A, APOBEC3D, 115930115 [APOBEC3], 115931936 [APOBEC3], 115932647 [APOBEC3]); SAMHD1; TRIM5; BST2
* TNF -> TNFRSF1A
* TNFRSF1A -> the complex of RIPK1 + TRADD + TRAF5; the complex of FADD + TRADD
* the complex of FADD + TRADD -> CASP8
* CASP8 -> CASP3; BID
* BID -> BAX; BAK1
* BAK1 -> CYCS group (CYCS, 101126237 [CYC], 101129170 [CYC], 101146129 [CYC], 101152462 [CYC], 109023149 [CYC], 109025909 [CYC], 109027916 [CYC], 115932158 [CYC], 115933428 [CYC], 129524120 [CYC], 129526136 [CYC], 129526436 [CYC], 129527250 [CYC])
* CYCS group -> CASP9
* CASP9 -> CASP3
* BAX -> CYCS group
* the complex of RIPK1 + TRADD + TRAF5 + TRAF2 -> CHUK group; MAP2K3/MAP2K6; MAP2K7
* MAP2K7 -> MAPK8/MAPK10/MAPK9 (phosphorylation)
* MAPK8/MAPK10/MAPK9 -> FOS/JUN
* MAP2K3/MAP2K6 -> MAPK12 group (phosphorylation)
* FASLG -> FAS
* FAS -> the complex of FADD + TRADD
* BAD -| BCL2
* BCL2 -| BAX; BAK1
* the complex of CUL4A/CUL4B + DDB1 + DCAF1 -> ATM/ATR (indirect effect)
* ATM/ATR -> CHEK1 (phosphorylation)
* CHEK1 -> WEE2/WEE1 (phosphorylation)
* CHEK1 -| CDC25C (phosphorylation)
* CDC25C -> CDK1 (dephosphorylation)
* WEE2/WEE1 -| CDK1 (phosphorylation)
* CD3E group (CD3E, CD3G, CD3D, CD247, 101135313 [TRBV], 101137374 [TRBV]) -| FASLG (indirect effect)
* the complex of TAP1/TAP2 + TAPBP --- the complex of PDIA3/101124269 [PDIA3] + CALR
* the complex of PDIA3/101124269 [PDIA3] + CALR --- MHC-G group (MHC-G, 101141279 [MHC1], 101142134 [MHC1], 101142998 [MHC1], 101143108 [MHC1], 101143844 [MHC1], 101144465 [MHC1], 101153360 [MHC1], 115930068 [MHC1], 115934970 [MHC1])
* MHC-G group --- B2M
* MHC-G group ... MHC-G group
* MHC-G group --- AP1B1 group (AP1B1, AP1G2, AP1G1, AP1M1, AP1M2, AP1S2, AP1S1, AP1S3, 115931299 [AP1S1_2], 129527971 [AP1S1_2], 129533460 [AP1S1_2])
* the complex of ELOB/101124898 [ELOB] + CUL5 + ELOC group (ELOC, 101125987 [ELOC], 101139242 [ELOC], 101141508 [ELOC], 101152199 [ELOC]) + RNF7 -> APOBEC3B group (ubiquitination)

## Genes
* PIK3CA (101143811): phosphatidylinositol 4,5-bisphosphate 3-kinase catalytic subunit alpha isoform [K00922; EC 2.7.1.153]
* PIK3CD (101146434): phosphatidylinositol 4,5-bisphosphate 3-kinase catalytic subunit delta isoform isoform X1 [K00922; EC 2.7.1.153]
* PIK3CB (101152123): phosphatidylinositol 4,5-bisphosphate 3-kinase catalytic subunit beta isoform [K00922; EC 2.7.1.153]
* PLCG1 (101135199): 1-phosphatidylinositol 4,5-bisphosphate phosphodiesterase gamma-1 isoform X1 [K01116; EC 3.1.4.11]
* CDK1 (101131389): cyclin-dependent kinase 1 [K02087; EC 2.7.11.22, 2.7.11.23]
* BAD (101151128): bcl2-associated agonist of cell death [K02158]
* BAX (101152769): apoptosis regulator BAX isoform X3 [K02159]
* BCL2 (101136123): apoptosis regulator Bcl-2 [K02161]
* CALM2 (101139013): calmodulin-2 isoform X1 [K02183]
* CALML4 (101139397): calmodulin-like protein 4 isoform X1 [K02183]
* 101140627: calmodulin-2-like [K02183]
* CALM1 (101149474): calmodulin-1 [K02183]
* CALML5 (101151113): calmodulin-like protein 5 [K02183]
* CALML3 (101151475): calmodulin-like protein 3 [K02183]
* CALM3 (129528583): calmodulin-3 [K02183]
* CALML6 (129532589): calmodulin-like protein 6 isoform X1 [K02183]
* CASP3 (101126742): caspase-3 isoform X1 [K02187; EC 3.4.22.56]
* CHEK1 (101131993): serine/threonine-protein kinase Chk1 isoform X1 [K02216; EC 2.7.11.1]
* FADD (101134274): FAS-associated death domain protein [K02373]
* NFKB1 (101153465): nuclear factor NF-kappa-B p105 subunit isoform X1 [K02580]
* PIK3R3 (101129336): phosphatidylinositol 3-kinase regulatory subunit gamma isoform X1 [K02649]
* PIK3R1 (101130978): phosphatidylinositol 3-kinase regulatory subunit alpha isoform X2 [K02649]
* PIK3R2 (101135298): phosphatidylinositol 3-kinase regulatory subunit beta [K02649]
* PRKCA (101124828): protein kinase [K02677; EC 2.7.11.13]
* HRAS (101136425): GTPase HRas isoform X1 [K02833]
* RIPK1 (101153833): receptor-interacting serine/threonine-protein kinase 1 isoform X1 [K02861; EC 2.7.11.1]
* 101148010: S-phase kinase-associated protein 1-like [K03094]
* SKP1 (101150703): S-phase kinase-associated protein 1 [K03094]
* TNF (129534132): tumor necrosis factor [K03156]
* TNFRSF1A (101149216): tumor necrosis factor receptor superfamily member 1A [K03158]
* TRADD (101146975): tumor necrosis factor receptor type 1-associated DEATH domain protein isoform X1 [K03171]
* TRAF2 (101144745): TNF receptor-associated factor 2 isoform X1 [K03173; EC 2.3.2.27]
* TRAF6 (101152087): TNF receptor-associated factor 6 [K03175; EC 2.3.2.27]
* CUL1 (109025459): cullin-1 [K03347]
* FBXW11 (101142383): F-box/WD repeat-containing protein 11 isoform X6 [K03362]
* BTRC (101152319): F-box/WD repeat-containing protein 1A isoform X1 [K03362]
* RBX1 (101151577): E3 ubiquitin-protein ligase RBX1 [K03868; EC 2.3.2.32]
* 101125987: elongin-C-like [K03872]
* ELOC (101127150): elongin-C isoform X1 [K03872]
* 101139242: elongin-C-like [K03872]
* 101141508: elongin-C-like [K03872]
* 101152199: LOW QUALITY PROTEIN: elongin-C-like [K03872]
* 101124898: elongin-B-like [K03873]
* ELOB (101148160): elongin-B isoform X2 [K03873]
* CCR5 (101153198): C-C chemokine receptor type 5 [K04180]
* CXCR4 (101137662): C-X-C chemokine receptor type 4 isoform X1 [K04189]
* GNG14 (101139427): LOW QUALITY PROTEIN: putative guanine nucleotide-binding protein G(I)/G(S)/G(O) subunit gamma-14 [K04347]
* GNG12 (101147632): guanine nucleotide-binding protein G(I)/G(S)/G(O) subunit gamma-12 [K04347]
* PPP3CB (101132713): serine/threonine-protein phosphatase 2B catalytic subunit beta isoform isoform X1 [K04348; EC 3.1.3.16]
* PPP3CA (101144930): serine/threonine-protein phosphatase 2B catalytic subunit alpha isoform isoform X1 [K04348; EC 3.1.3.16]
* PPP3CC (101146305): serine/threonine-protein phosphatase 2B catalytic subunit gamma isoform isoform X1 [K04348; EC 3.1.3.16]
* RAF1 (101136454): RAF proto-oncogene serine/threonine-protein kinase isoform X3 [K04366; EC 2.7.11.1]
* MAP2K1 (101132391): dual specificity mitogen-activated protein kinase kinase 1 isoform X1 [K04368; EC 2.7.12.2]
* MAP2K2 (101126885): dual specificity mitogen-activated protein kinase kinase 2 [K04369; EC 2.7.12.2]
* MAPK3 (101135988): LOW QUALITY PROTEIN: mitogen-activated protein kinase 3 [K04371; EC 2.7.11.24]
* MAPK1 (101140164): mitogen-activated protein kinase 1 [K04371; EC 2.7.11.24]
* FOS (101127590): proto-oncogene c-Fos [K04379]
* FASLG (101137781): tumor necrosis factor ligand superfamily member 6 isoform X1 [K04389]
* FAS (101152441): tumor necrosis factor receptor superfamily member 6 isoform X3 [K04390]
* RAC1 (101135430): ras-related C3 botulinum toxin substrate 1 [K04392]
* CASP8 (101138898): caspase-8 isoform X1 [K04398; EC 3.4.22.61]
* CASP9 (101130414): caspase-9 isoform X1 [K04399; EC 3.4.22.62]
* TAB1 (101138846): TGF-beta-activated kinase 1 and MAP3K7-binding protein 1 isoform X2 [K04403]
* TAB2 (101126531): TGF-beta-activated kinase 1 and MAP3K7-binding protein 2 [K04404]
* PAK1 (101138276): serine/threonine-protein kinase PAK 1 isoform X1 [K04409; EC 2.7.11.1]
* PAK2 (101130725): serine/threonine-protein kinase PAK 2 [K04410; EC 2.7.11.1]
* MAP3K7 (101144707): mitogen-activated protein kinase kinase kinase 7 isoform X2 [K04427; EC 2.7.11.25]
* MAP2K7 (101124339): dual specificity mitogen-activated protein kinase kinase 7 isoform X4 [K04431; EC 2.7.12.2]
* MAP2K3 (101145420): dual specificity mitogen-activated protein kinase kinase 3 isoform X1 [K04432; EC 2.7.12.2]
* MAP2K6 (101142374): dual specificity mitogen-activated protein kinase kinase 6 [K04433; EC 2.7.12.2]
* CRKL (101127403): crk-like protein [K04438]
* CRK (101154185): adapter molecule crk isoform X1 [K04438]
* MAPK8 (101124033): mitogen-activated protein kinase 8 isoform X2 [K04440; EC 2.7.11.24]
* MAPK10 (101133141): mitogen-activated protein kinase 10 isoform X1 [K04440; EC 2.7.11.24]
* MAPK9 (101152026): mitogen-activated protein kinase 9 isoform X1 [K04440; EC 2.7.11.24]
* MAPK12 (101134492): mitogen-activated protein kinase 12 isoform X1 [K04441; EC 2.7.11.24]
* MAPK11 (101134843): mitogen-activated protein kinase 11 [K04441; EC 2.7.11.24]
* MAPK13 (101148438): mitogen-activated protein kinase 13 isoform X3 [K04441; EC 2.7.11.24]
* MAPK14 (101152640): mitogen-activated protein kinase 14 isoform X1 [K04441; EC 2.7.11.24]
* NFATC1 (101147593): nuclear factor of activated T-cells, cytoplasmic 1 isoform X1 [K04446]
* NFATC1 (115931411): nuclear factor of activated T-cells, cytoplasmic 1 isoform X1 [K04446]
* JUN (101145729): transcription factor AP-1 [K04448]
* AKT2 (101137723): RAC-beta serine/threonine-protein kinase isoform X1 [K04456; EC 2.7.11.1]
* AKT3 (101138019): RAC-gamma serine/threonine-protein kinase [K04456; EC 2.7.11.1]
* AKT1 (129526696): RAC-alpha serine/threonine-protein kinase [K04456; EC 2.7.11.1]
* CHUK (101137405): inhibitor of nuclear factor kappa-B kinase subunit alpha isoform X1 [K04467; EC 2.7.11.10]
* GNAO1 (101150695): guanine nucleotide-binding protein G(o) subunit alpha isoform X1 [K04534]
* GNB1 (101154353): guanine nucleotide-binding protein G(I)/G(S)/G(T) subunit beta-1 [K04536]
* GNB2 (101139939): guanine nucleotide-binding protein G(I)/G(S)/G(T) subunit beta-2 [K04537]
* GNB4 (101146603): guanine nucleotide-binding protein subunit beta-4 [K04538]
* GNB5 (101145049): guanine nucleotide-binding protein subunit beta-5 [K04539]
* GNG3 (101153772): guanine nucleotide-binding protein G(I)/G(S)/G(O) subunit gamma-3 [K04540]
* GNG4 (101141949): guanine nucleotide-binding protein G(I)/G(S)/G(O) subunit gamma-4 [K04541]
* GNG5 (101138742): guanine nucleotide-binding protein G(I)/G(S)/G(O) subunit gamma-5 isoform X2 [K04542]
* GNG5B (109024751): guanine nucleotide-binding protein G(I)/G(S)/G(O) subunit gamma-5 [K04542]
* 109027862: guanine nucleotide-binding protein G(I)/G(S)/G(O) subunit gamma-5 [K04542]
* 115936218: guanine nucleotide-binding protein G(I)/G(S)/G(O) subunit gamma-5 [K04542]
* GNG7 (101140639): guanine nucleotide-binding protein G(I)/G(S)/G(O) subunit gamma-7 [K04543]
* GNG8 (129528587): guanine nucleotide-binding protein G(I)/G(S)/G(O) subunit gamma-8 [K04544]
* GNG10 (101148095): guanine nucleotide-binding protein G(I)/G(S)/G(O) subunit gamma-10 [K04545]
* 109023336: guanine nucleotide-binding protein G(I)/G(S)/G(O) subunit gamma-10 [K04545]
* 109028453: guanine nucleotide-binding protein G(I)/G(S)/G(O) subunit gamma-10 [K04545]
* GNG11 (101139938): guanine nucleotide-binding protein G(I)/G(S)/G(O) subunit gamma-11 [K04546]
* GNG13 (101133147): guanine nucleotide-binding protein G(I)/G(S)/G(O) subunit gamma-13 [K04547]
* GNGT1 (101139212): guanine nucleotide-binding protein G(T) subunit gamma-T1 [K04548]
* GNGT2 (101134560): guanine nucleotide-binding protein G(I)/G(S)/G(O) subunit gamma-T2 [K04549]
* BCL2L1 (101142025): bcl-2-like protein 1 isoform X1 [K04570]
* GNAI3 (101125616): guanine nucleotide-binding protein G(i) subunit alpha [K04630]
* GNAI2 (101150178): guanine nucleotide-binding protein G(I) subunit alpha-2 isoform X1 [K04630]
* GNAI1 (101154597): guanine nucleotide-binding protein G(i) subunit alpha-1 [K04630]
* GNAQ (101149651): guanine nucleotide-binding protein G(q) subunit alpha [K04634]
* GNA11 (101129671): guanine nucleotide-binding protein subunit alpha-11 [K04635]
* 101149632: guanine nucleotide-binding protein subunit alpha-11 [K04635]
* 129531713: guanine nucleotide-binding protein subunit alpha-11 [K04635]
* RPS6KB1 (101126746): ribosomal protein S6 kinase beta-1 isoform X1 [K04688; EC 2.7.11.1]
* RPS6KB2 (101134525): ribosomal protein S6 kinase beta-2 [K04688; EC 2.7.11.1]
* BID (101142032): BH3-interacting domain death agonist [K04726]
* ATM (101123696): serine-protein kinase ATM isoform X1 [K04728; EC 2.7.11.1]
* MYD88 (101141837): myeloid differentiation primary response protein MyD88 [K04729]
* IRAK1 (101140803): interleukin-1 receptor-associated kinase 1 isoform X1 [K04730; EC 2.7.11.1]
* IRAK4 (101141826): interleukin-1 receptor-associated kinase 4 isoform X1 [K04733; EC 2.7.11.1]
* NFKBIA (101128204): NF-kappa-B inhibitor alpha [K04734]
* RELA (101150285): transcription factor p65 [K04735]
* ITPR1 (101151145): inositol 1,4,5-trisphosphate receptor type 1 isoform X1 [K04958]
* ITPR2 (101151502): inositol 1,4,5-trisphosphate receptor type 2 [K04959]
* ITPR3 (101124725): inositol 1,4,5-trisphosphate receptor type 3 isoform X6 [K04960]
* TNFRSF1B (101136411): tumor necrosis factor receptor superfamily member 1B [K05141]
* TBK1 (101138038): serine/threonine-protein kinase TBK1 isoform X1 [K05410; EC 2.7.11.10]
* IRF3 (101144709): interferon regulatory factor 3 isoform X2 [K05411]
* IFNA21 (101137870): interferon alpha-21 [K05414]
* 101138981: interferon alpha-17 [K05414]
* 101139336: interferon alpha-16 [K05414]
* 101139713: interferon alpha-14 [K05414]
* 101140412: interferon alpha-5 [K05414]
* IFNA6 (101141176): interferon alpha-6 [K05414]
* 101141543: interferon alpha-1/13 [K05414]
* IFNA2 (101141916): interferon alpha-2 [K05414]
* IFNA8 (101142301): interferon alpha-8 [K05414]
* 101142673: interferon alpha-1/13 [K05414]
* 115935827: interferon alpha-4 [K05414]
* 115935828: interferon alpha-7 [K05414]
* 115935829: interferon alpha-4-like [K05414]
* 115935831: interferon alpha-16-like [K05414]
* 115935832: interferon alpha-7 [K05414]
* 115935833: interferon alpha-7 [K05414]
* 115935834: interferon alpha-7 [K05414]
* 134756937: interferon alpha [K05414]
* IFNB1 (101137136): interferon beta [K05415]
* TAP1 (101135419): antigen peptide transporter 1 [K05653; EC 7.4.2.14]
* TAP2 (101135772): antigen peptide transporter 2 [K05654; EC 7.4.2.14]
* PTK2 (101128620): focal adhesion kinase 1 isoform X1 [K05725; EC 2.7.10.2]
* PAK3 (101141425): serine/threonine-protein kinase PAK 3 isoform X1 [K05733; EC 2.7.11.1]
* PAK4 (101127864): serine/threonine-protein kinase PAK 4 isoform X1 [K05734; EC 2.7.11.1]
* PAK6 (101140999): serine/threonine-protein kinase PAK 6 [K05735; EC 2.7.11.1]
* PAK5 (101124352): serine/threonine-protein kinase PAK 5 [K05736; EC 2.7.11.1]
* LIMK1 (101152288): LIM domain kinase 1 [K05743; EC 2.7.11.1]
* LIMK2 (101133437): LIM domain kinase 2 isoform X1 [K05744; EC 2.7.11.1]
* PXN (101127935): paxillin isoform X9 [K05760]
* CFL2 (101152594): cofilin-2 isoform X1 [K05765]
* CFL1 (101153774): cofilin-1 isoform X1 [K05765]
* PLCG2 (101133643): 1-phosphatidylinositol 4,5-bisphosphate phosphodiesterase gamma-2 [K05859; EC 3.1.4.11]
* CDC25C (101150213): M-phase inducer phosphatase 3 isoform X1 [K05867; EC 3.1.3.48]
* CCNB1 (101123850): G2/mitotic-specific cyclin-B1 [K05868]
* PTK2B (101135800): protein-tyrosine kinase 2-beta isoform X1 [K05871; EC 2.7.10.2]
* PPP3R2 (101144871): calcineurin subunit [K06268]
* PPP3R1 (115933538): calcineurin subunit [K06268]
* CD3D (101150395): T-cell surface glycoprotein CD3 delta chain [K06450]
* CD3E (101149676): T-cell surface glycoprotein CD3 epsilon chain [K06451]
* CD3G (101151025): T-cell surface glycoprotein CD3 gamma chain isoform X3 [K06452]
* CD247 (101133929): T-cell surface glycoprotein CD3 zeta chain isoform X1 [K06453]
* CD4 (101130322): T-cell surface glycoprotein CD4 isoform X1 [K06454]
* WEE2 (101125951): wee1-like protein kinase 2 [K06632; EC 2.7.11.1]
* WEE1 (101152447): wee1-like protein kinase isoform X1 [K06632; EC 2.7.11.1]
* ATR (101148147): serine/threonine-protein kinase ATR [K06640; EC 2.7.11.1]
* BST2 (101145944): bone marrow stromal antigen 2 [K06731]
* 101141279: MHC class I antigen [K06751]
* 101142134: MHC class I antigen [K06751]
* 101142998: MHC class I antigen [K06751]
* 101143108: MHC class I antigen [K06751]
* MHC-G (101143843): HLA class I histocompatibility antigen, alpha chain G-like isoform X1 [K06751]
* 101143844: MHC class I antigen [K06751]
* 101144465: MHC class I antigen [K06751]
* 101153360: MHC class I antigen [K06751]
* 115930068: MHC class I antigen [K06751]
* 115934970: class I histocompatibility antigen, Gogo-A*0401 alpha chain isoform X1 [K06751]
* MTOR (101138990): serine/threonine-protein kinase mTOR [K07203; EC 2.7.11.1]
* IKBKB (101141659): inhibitor of nuclear factor kappa-B kinase subunit beta isoform X1 [K07209; EC 2.7.11.10]
* IKBKG (101145841): NF-kappa-B essential modulator isoform X1 [K07210]
* 115932121: NF-kappa-B essential modulator-like [K07210]
* GNB3 (101134530): guanine nucleotide-binding protein G(I)/G(S)/G(T) subunit beta-3 [K07825]
* GNG2 (109025414): guanine nucleotide-binding protein G(I)/G(S)/G(O) subunit gamma-2 isoform X1 [K07826]
* KRAS (101144039): GTPase KRas isoform X1 [K07827]
* NRAS (101146562): GTPase NRas [K07828]
* RAC2 (101141534): ras-related C3 botulinum toxin substrate 2 isoform X1 [K07860]
* RAC3 (129533953): ras-related C3 botulinum toxin substrate 3 isoform X1 [K07861]
* B2M (101132159): beta-2-microglobulin isoform X2 [K08055]
* 101124269: LOW QUALITY PROTEIN: protein disulfide-isomerase A3-like [K08056; EC 5.3.4.1]
* PDIA3 (101129137): protein disulfide-isomerase A3 [K08056; EC 5.3.4.1]
* CALR (101149397): calreticulin [K08057]
* TAPBP (101149497): tapasin isoform X3 [K08058]
* 101126237: LOW QUALITY PROTEIN: cytochrome c 2-like [K08738]
* 101129170: cytochrome c-like [K08738]
* CYCS (101135431): cytochrome c [K08738]
* 101146129: cytochrome c [K08738]
* 101152462: cytochrome c-like [K08738]
* 109023149: cytochrome c [K08738]
* 109025909: cytochrome c [K08738]
* 109027916: cytochrome c-like [K08738]
* 115932158: cytochrome c-like [K08738]
* 115933428: cytochrome c [K08738]
* 129524120: cytochrome c [K08738]
* 129526136: cytochrome c [K08738]
* 129526436: cytochrome c [K08738]
* 129527250: cytochrome c [K08738]
* TRAF5 (101130440): TNF receptor-associated factor 5 [K09849]
* TLR2 (101128447): toll-like receptor 2 precursor [K10159]
* TLR4 (101148715): toll-like receptor 4 precursor [K10160]
* CUL4A (101139272): cullin-4A isoform X1 [K10609]
* CUL4B (101153028): cullin-4B isoform X1 [K10609]
* DDB1 (101128174): DNA damage-binding protein 1 [K10610]
* RNF7 (101137541): RING-box protein 2 isoform X1 [K10611]
* CUL5 (101149916): cullin-5 [K10612]
* TRIM5 (101133340): tripartite motif-containing protein 5 [K10648; EC 2.3.2.27]
* 101135313: uncharacterized protein LOC101135313 [K10785]
* 101137374: uncharacterized protein LOC101137374 [K10785]
* DCAF1 (101144788): DDB1- and CUL4-associated factor 1 isoform X1 [K11789; EC 2.7.11.1]
* AP1G2 (101139648): AP-1 complex subunit gamma-like 2 isoform X2 [K12391]
* AP1G1 (101144815): AP-1 complex subunit gamma-1 isoform X1 [K12391]
* AP1B1 (101128612): AP-1 complex subunit beta-1 isoform X7 [K12392]
* AP1M1 (101130756): AP-1 complex subunit mu-1 isoform X1 [K12393]
* AP1M2 (101135539): AP-1 complex subunit mu-2 isoform X2 [K12393]
* AP1S2 (101143987): AP-1 complex subunit sigma-2 isoform X1 [K12394]
* AP1S1 (101148077): AP-1 complex subunit sigma-1A [K12394]
* 115931299: AP-1 complex subunit sigma 1/2 [K12394]
* 129527971: AP-1 complex subunit sigma 1/2 [K12394]
* 129533460: AP-1 complex subunit sigma 1/2 [K12394]
* AP1S3 (101130940): AP-1 complex subunit sigma-3 isoform X1 [K12395]
* STING1 (101133875): stimulator of interferon genes protein isoform X1 [K12654]
* BAK1 (101154455): bcl-2 homologous antagonist/killer isoform X2 [K14021]
* NFATC2 (101131247): nuclear factor of activated T-cells, cytoplasmic 2 isoform X1 [K17332]
* NFATC3 (101142854): nuclear factor of activated T-cells, cytoplasmic 3 isoform X1 [K17333]
* NFATC4 (101128787): nuclear factor of activated T-cells, cytoplasmic 4 isoform X1 [K17334]
* CGAS (101146170): cyclic GMP-AMP synthase isoform X1 [K17834; EC 2.7.7.86]
* APOBEC3B (101133558): DNA dC->dU-editing enzyme APOBEC-3B [K18750; EC 3.5.4.-]
* APOBEC3C (101133902): DNA dC->dU-editing enzyme APOBEC-3C [K18750; EC 3.5.4.-]
* APOBEC3F (101134601): LOW QUALITY PROTEIN: DNA dC->dU-editing enzyme APOBEC-3F [K18750; EC 3.5.4.-]
* APOBEC3G (101137376): DNA dC->dU-editing enzyme APOBEC-3G isoform X1 [K18750; EC 3.5.4.-]
* 115930115: DNA dC->dU-editing enzyme APOBEC-3D-like isoform X1 [K18750; EC 3.5.4.-]
* APOBEC3H (115931928): DNA dC->dU-editing enzyme APOBEC-3H isoform X1 [K18750; EC 3.5.4.-]
* APOBEC3A (115931934): DNA dC->dU-editing enzyme APOBEC-3A [K18750; EC 3.5.4.-]
* APOBEC3D (115931935): LOW QUALITY PROTEIN: DNA dC->dU-editing enzyme APOBEC-3D-like [K18750; EC 3.5.4.-]
* 115931936: DNA dC->dU-editing enzyme APOBEC-3C [K18750; EC 3.5.4.-]
* 115932647: DNA dC->dU-editing enzyme APOBEC-3F [K18750; EC 3.5.4.-]
* PRKCB (101150691): protein kinase [K19662; EC 2.7.11.13]
* PRKCG (101139074): protein kinase [K19663; EC 2.7.11.13]
* CCNB2 (101145779): G2/mitotic-specific cyclin-B2 [K21770]
* CCNB3 (101138373): G2/mitotic-specific cyclin-B3 isoform X1 [K21771]
* SAMHD1 (101143123): deoxynucleoside triphosphate triphosphohydrolase SAMHD1 [K22544; EC 3.1.5.-]
* TAPBPL (101143427): tapasin-related protein [K28445]
